Gluconeogenesis in Tepidibacillus fermentans

Class: Carbohydrate biosynthesis. Proteins placed by automatic annotation (unreviewed entries).

Member: glucose-6-phosphate isomerase (EC 5.3.1.9). Genes: pgi (EDD72_10838, A0A4R3KHN2)
  alpha-D-glucose 6-phosphate = beta-D-fructose 6-phosphate [RHEA:11816]
Member: triose-phosphate isomerase (EC 5.3.1.1). Genes: tpiA (EDD72_1113, A0A4R3KES7)
  D-glyceraldehyde 3-phosphate = dihydroxyacetone phosphate [RHEA:18585]
Member: phosphoenolpyruvate carboxykinase (ATP) (EC 4.1.1.49). Genes: pckA (EDD72_10964, A0A4R3KH31)
  oxaloacetate + ATP = phosphoenolpyruvate + ADP + CO2 [RHEA:18617]
Member: L-serine ammonia-lyase (EC 4.3.1.17). Genes: EDD72_1014 (A0A4R3KKE4)
  L-serine = pyruvate + NH4(+) [RHEA:19169]
